Pathway: Homologous recombination - Providencia sp. TYF-12
KEGG pathway prov03440
Organism: Providencia sp. TYF-12 (Prokaryotes > Bacteria > Enterobacteria > Providencia)
Projected from a reference pathway through KEGG orthologs, so not all of it need apply to this organism.
Only part of this genome's gene assignments is listed here.
Class: Genetic Information Processing > Replication and repair

Genes
* pnp (ABE954_20105): polyribonucleotide nucleotidyltransferase [K00962; EC 2.7.7.8]
* ruvC (ABE954_11965): crossover junction endodeoxyribonuclease RuvC [K01159; EC 3.1.21.10]
* dnaG (ABE954_17590): DNA primase [K02316; EC 2.7.7.101]
* polA (ABE954_01825): DNA polymerase I [K02335; EC 2.7.7.7]
* dnaE (ABE954_16780): DNA polymerase III subunit alpha [K02337; EC 2.7.7.7]
* dnaN (ABE954_00010): DNA polymerase III subunit beta [K02338; EC 2.7.7.7]
* holB (ABE954_09370): DNA polymerase III subunit delta' [K02341; EC 2.7.7.7]
* dnaQ (ABE954_04090): DNA polymerase III subunit epsilon [K02342; EC 2.7.7.7]
* dnaX (ABE954_05810): DNA polymerase III subunit gamma/tau [K02343; EC 2.7.7.7]
* sbcD (ABE954_03725): DNA repair protein SbcD/Mre11 [K03547]
* recA (ABE954_04785): recombination protein RecA [K03553]
* recD (ABE954_17315): exodeoxyribonuclease V alpha subunit [K03581; EC 3.1.11.5]
* recB (ABE954_17320): exodeoxyribonuclease V beta subunit [K03582; EC 3.1.11.5]
* recC (ABE954_17330): exodeoxyribonuclease V gamma subunit [K03583; EC 3.1.11.5]
* recO (ABE954_07930): DNA repair protein RecO (recombination protein O) [K03584]
* recN (ABE954_07830): DNA repair protein RecN (Recombination protein N) [K03631]
* recQ (ABE954_20495): ATP-dependent DNA helicase RecQ [K03654; EC 5.6.2.4]
* recG (ABE954_01620): ATP-dependent DNA helicase RecG [K03655; EC 5.6.2.4]
* priA (ABE954_21235): primosomal protein N' (replication factor Y) (superfamily II helicase) [K04066; EC 5.6.2.4]
* priC (ABE954_05800): primosomal replication protein N'' [K04067]
* recJ (ABE954_07195): single-stranded-DNA-specific exonuclease [K07462; EC 3.1.-.-]
